Organism: Terfezia boudieri ATCC MYA-4762. Proteins placed by automatic annotation (unreviewed entries).

Sub-pathway: CO(2) and NH(3) from urea (urease route)
Step 1 of 1: urease (EC 3.5.1.5). Genes: L211DRAFT_822765 (A0A3N4LQU7)
  urea + 2 H2O + H(+) = hydrogencarbonate + 2 NH4(+) [RHEA:20557]

Pathway: urea degradation (nitrogen metabolism) in Terfezia boudieri ATCC MYA-4762.
